Pathway: Carotenoid biosynthesis - Allochromatium vinosum
KEGG pathway alv00906
Organism: Allochromatium vinosum (Prokaryotes > Bacteria > other Gammaproteobacteria > Allochromatium)
Projected from a reference pathway through KEGG orthologs, so not all of it need apply to this organism.
Class: Metabolism > Metabolism of terpenoids and polyketides

## Lycopene biosynthesis, geranylgeranyl-PP => lycopene (module M00097, complete in this genome)
1. Geranylgeranyl diphosphate => Prephytoene diphosphate. 2 Geranylgeranyl diphosphate <=> Diphosphate + Prephytoene diphosphate (R02065, EC 2.5.1.32). Catalysed by 15-cis-phytoene synthase: Alvin_2569.
2. Prephytoene diphosphate => 15-cis-Phytoene. Prephytoene diphosphate <=> Diphosphate + 15-cis-Phytoene (R04218, EC 2.5.1.32). Catalysed by 15-cis-phytoene synthase: Alvin_2569.
3. 15-cis-Phytoene => 15,9'-dicis-Phytofluene. Reaction R09653. No gene is listed for this step.
4. 15,9'-dicis-Phytofluene => 9,15,9'-tricis-zeta-Carotene. Reaction R09654. No gene is listed for this step.
5. 9,15,9'-tricis-zeta-Carotene => 9,9'-dicis-zeta-Carotene. Reaction R09655. No gene is listed for this step.
6. 9,9'-dicis-zeta-Carotene => 7,9,9'-tricis-Neurosporene. Reaction R09656. No gene is listed for this step.
7. 7,9,9'-tricis-Neurosporene => 7,9,7',9'-tetracis-Lycopene. Reaction R09658. No gene is listed for this step.
8. 7,9,7',9'-tetracis-Lycopene => Lycopene. Reaction R07512. No gene is listed for this step.
9. From the product of step 2: 15-cis-Phytoene => all-trans-Phytofluene. 15-cis-Phytoene + Acceptor <=> all-trans-Phytofluene + Reduced acceptor (R09692, EC 1.3.99.28, 1.3.99.29, 1.3.99.31). Catalysed by phytoene desaturase: Alvin_2570.
10. all-trans-Phytofluene => all-trans-zeta-Carotene. all-trans-Phytofluene + Acceptor <=> all-trans-zeta-Carotene + Reduced acceptor (R04787, EC 1.3.99.28, 1.3.99.29, 1.3.99.31). Catalysed by phytoene desaturase: Alvin_2570.
11. all-trans-zeta-Carotene => all-trans-Neurosporene. all-trans-zeta-Carotene + Reduced acceptor + Oxygen <=> all-trans-Neurosporene + 2 H2O + Acceptor (R04798, EC 1.3.99.26, 1.3.99.28, 1.3.99.31). Catalysed by phytoene desaturase: Alvin_2570.
12. all-trans-Neurosporene => Lycopene. all-trans-Neurosporene + Reduced acceptor + Oxygen <=> Lycopene + Acceptor + 2 H2O (R04800, EC 1.3.99.26, 1.3.99.31). Catalysed by phytoene desaturase: Alvin_2570.

## Spirilloxanthin biosynthesis, bacteria, lycopene => spirilloxanthin (module M01039, complete in this genome)
1. Lycopene => 1-Hydroxy-1,2-dihydrolycopene. Lycopene + H2O <=> 1-Hydroxy-1,2-dihydrolycopene (R07519, EC 4.2.1.131). Catalysed by carotenoid 1,2-hydratase: Alvin_2567.
2. 1-Hydroxy-1,2-dihydrolycopene => 3,4-Dehydrorhodopin. 1-Hydroxy-1,2-dihydrolycopene + Acceptor <=> 3,4-Dehydrorhodopin + Reduced acceptor (R07520, EC 1.3.99.27). Catalysed by 1-hydroxycarotenoid 3,4-desaturase: Alvin_2566.
3. 3,4-Dehydrorhodopin => Anhydrorhodovibrin. 3,4-Dehydrorhodopin + S-Adenosyl-L-methionine <=> Anhydrorhodovibrin + S-Adenosyl-L-homocysteine (R07521, EC 2.1.1.210). Catalysed by demethylspheroidene O-methyltransferase: Alvin_2564.
4. Anhydrorhodovibrin => Rhodovibrin. Anhydrorhodovibrin + H2O <=> Rhodovibrin (R07522, EC 4.2.1.131). Catalysed by carotenoid 1,2-hydratase: Alvin_2567.
5. Rhodovibrin <=> Hydroxyspirilloxanthin (R07523, EC 1.3.99.27). Catalysed by 1-hydroxycarotenoid 3,4-desaturase: Alvin_2566.
6. Hydroxyspirilloxanthin => Spirilloxanthin. Hydroxyspirilloxanthin + S-Adenosyl-L-methionine <=> Spirilloxanthin + S-Adenosyl-L-homocysteine (R07524, EC 2.1.1.210). Catalysed by demethylspheroidene O-methyltransferase: Alvin_2564.

## Further reactions
  4,4'-Diaponeurosporenic acid <=> Glucosyl-4,4'-diaponeurosporenoate (R07655, EC 2.4.1.-). Catalysed by 4,4'-diaponeurosporenoate glycosyltransferase: Alvin_1440.
  Glucosyl-4,4'-diaponeurosporenoate <=> Staphyloxanthin (R07656, EC 2.3.1.-). Catalysed by glycosyl-4,4'-diaponeurosporenoate acyltransferase: Alvin_1609.
  gamma-Carotene => 1'-Hydroxy-gamma-carotene. gamma-Carotene + H2O <=> 1'-Hydroxy-gamma-carotene (R07516, EC 4.2.1.131). Catalysed by carotenoid 1,2-hydratase: Alvin_2567.
  1'-Hydroxy-1',2'-dihydro-beta,psi-caroten-4'-one => Thiothece-474. 1'-Hydroxy-1',2'-dihydro-beta,psi-caroten-4'-one + S-Adenosyl-L-methionine <=> Thiothece-474 + S-Adenosyl-L-homocysteine (R12753, EC 2.1.1.210). Catalysed by demethylspheroidene O-methyltransferase: Alvin_2564.
  Prephytoene diphosphate => 15-cis-Phytoene. Prephytoene diphosphate <=> all-trans-Phytoene + Diphosphate (R07270, EC 2.5.1.32). Catalysed by 15-cis-phytoene synthase: Alvin_2569.
  all-trans-Neurosporene => Chloroxanthin. all-trans-Neurosporene + H2O <=> Chloroxanthin (R07532, EC 4.2.1.131). Catalysed by carotenoid 1,2-hydratase: Alvin_2567.
  Chloroxanthin => 3,4-Dihydrospheroidene. Chloroxanthin + S-Adenosyl-L-methionine <=> 3,4-Dihydrospheroidene + S-Adenosyl-L-homocysteine (R07533, EC 2.1.1.210). Catalysed by demethylspheroidene O-methyltransferase: Alvin_2564.
  Chloroxanthin <=> Demethylspheroidene (R07534, EC 1.3.99.27). Catalysed by 1-hydroxycarotenoid 3,4-desaturase: Alvin_2566.
  Demethylspheroidene => Spheroidene. Demethylspheroidene + S-Adenosyl-L-methionine <=> Spheroidene + S-Adenosyl-L-homocysteine (R07535, EC 2.1.1.210). Catalysed by demethylspheroidene O-methyltransferase: Alvin_2564.
  Spheroidene => Hydroxyspheroidene. Spheroidene + H2O <=> Hydroxyspheroidene (R07536, EC 4.2.1.131). Catalysed by carotenoid 1,2-hydratase: Alvin_2567.
  Spheroidenone => Hydroxyspheroidenone. Spheroidenone + H2O <=> Hydroxyspheroidenone (R07539, EC 4.2.1.131). Catalysed by carotenoid 1,2-hydratase: Alvin_2567.
  1-Hydroxy-1,2-dihydrolycopene => 3,4-Dihydroanhydrorhodovibrin. 1-Hydroxy-1,2-dihydrolycopene + S-Adenosyl-L-methionine <=> 3,4-Dihydroanhydrorhodovibrin + S-Adenosyl-L-homocysteine (R07527, EC 2.1.1.210). Catalysed by demethylspheroidene O-methyltransferase: Alvin_2564.
  3,4-Dihydroanhydrorhodovibrin => 3',4'-Dihydrorhodovibrin. 3,4-Dihydroanhydrorhodovibrin + H2O <=> 3',4'-Dihydrorhodovibrin (R07528, EC 4.2.1.131). Catalysed by carotenoid 1,2-hydratase: Alvin_2567.
  3',4'-Dihydrorhodovibrin => 3,4,3',4'-Tetrahydrospirilloxanthin. 3',4'-Dihydrorhodovibrin + S-Adenosyl-L-methionine <=> 3,4,3',4'-Tetrahydrospirilloxanthin + S-Adenosyl-L-homocysteine (R07529, EC 2.1.1.210). Catalysed by demethylspheroidene O-methyltransferase: Alvin_2564.
  Chlorobactene => Hydroxychlorobactene. Chlorobactene + H2O <=> Hydroxychlorobactene (R07543, EC 4.2.1.131). Catalysed by carotenoid 1,2-hydratase: Alvin_2567.
  1'-Hydroxy-gamma-carotene <=> 1'-Hydroxytorulene (R07517, EC 1.14.99.-). Catalysed by 1-hydroxycarotenoid 3,4-desaturase: Alvin_2566.

## Modules complete in this genome
  Lycopene biosynthesis, geranylgeranyl-PP => lycopene (M00097)
  Spirilloxanthin biosynthesis, bacteria, lycopene => spirilloxanthin (M01039)
